Lipoprotein biosynthesis (diacylglyceryl transfer) in Corynebacterium deserti GIMN1.010

Class: Protein modification. Proteins placed by automatic annotation (unreviewed entries).

Member: phosphatidylglycerol--prolipoprotein diacylglyceryl transferase (EC 2.5.1.145). Genes: lgt (CDES_09405, A0A0M3Q9U0)
  L-cysteinyl-[prolipoprotein] + a 1,2-diacyl-sn-glycero-3-phospho-(1'-sn-glycerol) = an S-1,2-diacyl-sn-glyceryl-L-cysteinyl-[prolipoprotein] + sn-glycerol 1-phosphate + H(+) [RHEA:56712]
